A KEGG organism pathway
Organism: Paenibacillus donghaensis (Prokaryotes > Bacteria > Bacilli > Paenibacillus)
Genes are placed on KEGG's reference pathway by orthology. The organism may not use every step.

[Reaction sequence 1]
(1) UDP => dUDP. dUDP + Thioredoxin disulfide + H2O <=> Thioredoxin + UDP (R02018, EC 1.17.4.1). Catalysed by ribonucleoside-diphosphate reductase alpha chain: B9T62_18395, B9T62_07930, B9T62_34400; ribonucleoside-diphosphate reductase beta chain: nrdF (B9T62_18390), B9T62_34395.
(2) dUDP <=> dUTP. ATP + dUDP <=> ADP + dUTP (R02331, EC 2.7.4.6). Catalysed by nucleoside-diphosphate kinase: B9T62_20200.
(3) dUTP => dUMP. dUTP + H2O <=> dUMP + Diphosphate (R02100, EC 3.6.1.23). Catalysed by dUTP diphosphatase: B9T62_16330.
(4) dUMP => dTMP. dUMP + 5,10-Methylenetetrahydrofolate <=> Dihydrofolate + dTMP (R02101, EC 2.1.1.45). Catalysed by thymidylate synthase: B9T62_14490. Alternatively: 5,10-Methylenetetrahydrofolate + dUMP + NADPH + H+ <=> Tetrahydrofolate + dTMP + NADP+ (R06613, EC 2.1.1.148). Catalysed by thymidylate synthase (FAD): thyX (B9T62_18380).
(5) dTMP => dTDP. ATP + dTMP <=> ADP + dTDP (R02094, EC 2.7.4.9). Catalysed by dTMP kinase: B9T62_32210.
(6) dTDP <=> dTTP. ATP + dTDP <=> ADP + dTTP (R02093, EC 2.7.4.6). Catalysed by nucleoside-diphosphate kinase: B9T62_20200.

[Reaction sequence 2]
(1) Uracil <=> 5,6-Dihydrouracil. 5,6-Dihydrouracil + NAD+ <=> Uracil + NADH + H+ (R00977, EC 1.3.1.1). Catalysed by dihydropyrimidine dehydrogenase (NAD+) subunit PreT: B9T62_30070; dihydropyrimidine dehydrogenase (NAD+) subunit PreA: B9T62_30065.
(2) 5,6-Dihydrouracil <=> 3-Ureidopropionate. 5,6-Dihydrouracil + H2O <=> 3-Ureidopropionate (R02269, EC 3.5.2.2). Catalysed by dihydropyrimidinase: hydA (B9T62_30060).
(3) 3-Ureidopropionate => beta-Alanine. 3-Ureidopropionate + H2O <=> beta-Alanine + CO2 + Ammonia (R00905, EC 3.5.1.6). Catalysed by beta-ureidopropionase / N-carbamoyl-L-amino-acid hydrolase: B9T62_33385.
(4) New starting compound: Thymine <=> (R)-5,6-Dihydrothymine. (R)-5,6-Dihydrothymine + NAD+ <=> Thymine + NADH + H+ (R11026, EC 1.3.1.1). Catalysed by dihydropyrimidine dehydrogenase (NAD+) subunit PreT: B9T62_30070; dihydropyrimidine dehydrogenase (NAD+) subunit PreA: B9T62_30065.
(5) (R)-5,6-Dihydrothymine <=> (R)-3-Ureidoisobutyrate. (R)-5,6-Dihydrothymine + H2O <=> (R)-3-Ureidoisobutyrate (R03055, EC 3.5.2.2). Catalysed by dihydropyrimidinase: hydA.
(6) (R)-3-Ureidoisobutyrate => (R)-3-Amino-2-methylpropanoate. (R)-3-Ureidoisobutyrate + H2O <=> (R)-3-Amino-2-methylpropanoate + CO2 + Ammonia (R04666, EC 3.5.1.6). Catalysed by beta-ureidopropionase / N-carbamoyl-L-amino-acid hydrolase: B9T62_33385.

[Reaction sequence 3]
(1) UMP <=> UDP. ATP + UMP <=> ADP + UDP (R00158, EC 2.7.4.22). Catalysed by uridylate kinase: B9T62_16430.
(2) UDP <=> UTP. ATP + UDP <=> ADP + UTP (R00156, EC 2.7.4.6). Catalysed by nucleoside-diphosphate kinase: B9T62_20200.
(3) UTP => CTP. ATP + UTP + Ammonia <=> ADP + Orthophosphate + CTP (R00571, EC 6.3.4.2). Catalysed by CTP synthase: B9T62_32675. Alternatively: ATP + UTP + L-Glutamine + H2O <=> ADP + Orthophosphate + CTP + L-Glutamate (R00573, EC 6.3.4.2). Catalysed by CTP synthase: B9T62_32675.
(4) CTP <=> CDP. ATP + CDP <=> ADP + CTP (R00570, EC 2.7.4.6). Catalysed by nucleoside-diphosphate kinase: B9T62_20200.

[Reaction sequence 4]
(1) ADP => dADP. dADP + Thioredoxin disulfide + H2O <=> Thioredoxin + ADP (R02017, EC 1.17.4.1). Catalysed by ribonucleoside-diphosphate reductase alpha chain: B9T62_18395, B9T62_07930, B9T62_34400; ribonucleoside-diphosphate reductase beta chain: nrdF, B9T62_34395.
(2) dADP => dATP. ATP + dADP <=> ADP + dATP (R01137, EC 2.7.4.6). Catalysed by nucleoside-diphosphate kinase: B9T62_20200.
(3) New starting compound: GDP => dGDP. dGDP + Thioredoxin disulfide + H2O <=> GDP + Thioredoxin (R02019, EC 1.17.4.1). Catalysed by ribonucleoside-diphosphate reductase alpha chain: B9T62_18395, B9T62_07930, B9T62_34400; ribonucleoside-diphosphate reductase beta chain: nrdF, B9T62_34395.
(4) dGDP => dGTP. ATP + dGDP <=> ADP + dGTP (R01857, EC 2.7.4.6). Catalysed by nucleoside-diphosphate kinase: B9T62_20200.
(5) New starting compound: CDP => dCDP. dCDP + Thioredoxin disulfide + H2O <=> Thioredoxin + CDP (R02024, EC 1.17.4.1). Catalysed by ribonucleoside-diphosphate reductase alpha chain: B9T62_18395, B9T62_07930, B9T62_34400; ribonucleoside-diphosphate reductase beta chain: nrdF, B9T62_34395.
(6) dCDP <=> dCTP. ATP + dCDP <=> ADP + dCTP (R02326, EC 2.7.4.6). Catalysed by nucleoside-diphosphate kinase: B9T62_20200.
(7) New starting compound: UDP => dUDP. Reaction R02018 (B9T62_18395, B9T62_07930, B9T62_34400, nrdF, B9T62_34395), as in step 1 of reaction sequence 1.
(8) dUDP <=> dUTP. Reaction R02331 (B9T62_20200), as in step 2 of reaction sequence 1.

[Reaction sequence 5]
(1) L-Glutamine => Carbamoyl phosphate. 2 ATP + L-Glutamine + HCO3- + H2O <=> 2 ADP + Orthophosphate + L-Glutamate + Carbamoyl phosphate (R00575, EC 6.3.5.5). Catalysed by carbamoyl-phosphate synthase large subunit: B9T62_23680; carbamoyl-phosphate synthase small subunit: B9T62_23685.
(2) Carbamoyl phosphate => N-Carbamoyl-L-aspartate. Carbamoyl phosphate + L-Aspartate <=> Orthophosphate + N-Carbamoyl-L-aspartate (R01397, EC 2.1.3.2). Catalysed by aspartate carbamoyltransferase catalytic subunit: B9T62_23695.
(3) N-Carbamoyl-L-aspartate <=> (S)-Dihydroorotate. (S)-Dihydroorotate + H2O <=> N-Carbamoyl-L-aspartate (R01993, EC 3.5.2.3). Catalysed by dihydroorotase: B9T62_23690, B9T62_27625.
(4) (S)-Dihydroorotate <=> Orotate. (S)-Dihydroorotate + Quinone <=> Orotate + Hydroquinone (R01868, EC 1.3.5.2). Catalysed by dihydroorotate dehydrogenase: B9T62_07615. Alternatively: (S)-Dihydroorotate + NAD+ <=> Orotate + H+ + NADH (R01869, EC 1.3.1.14). Catalysed by dihydroorotate dehydrogenase electron transfer subunit: B9T62_14355; dihydroorotate dehydrogenase (NAD+) catalytic subunit: B9T62_14350.
(5) Orotate + 5-Phospho-alpha-D-ribose 1-diphosphate <=> Orotidine 5'-phosphate. Orotidine 5'-phosphate + Diphosphate <=> Orotate + 5-Phospho-alpha-D-ribose 1-diphosphate (R01870, EC 2.4.2.10). Catalysed by orotate phosphoribosyltransferase: B9T62_23670.
(6) Orotidine 5'-phosphate => UMP. Orotidine 5'-phosphate <=> UMP + CO2 (R00965, EC 4.1.1.23). Catalysed by orotidine-5'-phosphate decarboxylase: pyrF (B9T62_23675).

[Further reactions]
* (Z)-3-Ureidoacrylate peracid => (Z)-3-Peroxyaminoacrylate. (Z)-3-Ureidoacrylate peracid + H2O <=> (Z)-3-Peroxyaminoacrylate + Carbamate (R09947, EC 3.5.1.110). Catalysed by ureidoacrylate peracid hydrolase: B9T62_37725.
* Uracil => UMP. UMP + Diphosphate <=> Uracil + 5-Phospho-alpha-D-ribose 1-diphosphate (R00966, EC 2.4.2.9). Catalysed by uracil phosphoribosyltransferase: B9T62_29565; pyrimidine operon attenuation protein / uracil phosphoribosyltransferase: B9T62_23700.
* UMP => Uridine. UMP + H2O <=> Uridine + Orthophosphate (R00963, EC 3.1.3.5, 3.1.3.-). Catalysed by 5'-nucleotidase: B9T62_04565; 2',3'-cyclic-nucleotide 2'-phosphodiesterase / 3'-nucleotidase / 5'-nucleotidase: B9T62_33250; pyrimidine 5'-nucleotidase: B9T62_01610.
* Uridine => UMP. ATP + Uridine <=> ADP + UMP (R00964, EC 2.7.1.48). Catalysed by uridine kinase: B9T62_33350.
* Uridine => UMP. UTP + Uridine <=> UDP + UMP (R00967). Catalysed by uridine kinase: B9T62_33350.
* Uridine => UMP. GTP + Uridine <=> GDP + UMP (R00968, EC 2.7.1.48). Catalysed by uridine kinase: B9T62_33350.
* Uridine => UMP. ITP + Uridine <=> IDP + UMP (R00970). Catalysed by uridine kinase: B9T62_33350.
* Uridine <=> Uracil. Uridine + Orthophosphate <=> Uracil + alpha-D-Ribose 1-phosphate (R01876, EC 2.4.2.2). Catalysed by pyrimidine-nucleoside phosphorylase: deoA (B9T62_21005); purine/pyrimidine-nucleoside phosphorylase: B9T62_01315.
* Uridine => UMP. dGTP + Uridine <=> dGDP + UMP (R01880). Catalysed by uridine kinase: B9T62_33350.
* Uridine => UMP. dTTP + Uridine <=> dTDP + UMP (R02097). Catalysed by uridine kinase: B9T62_33350.
* Uridine => UMP. dCTP + Uridine <=> dCDP + UMP (R02327). Catalysed by uridine kinase: B9T62_33350.
* Uridine => UMP. dUTP + Uridine <=> dUDP + UMP (R02332). Catalysed by uridine kinase: B9T62_33350.
* dUMP => dUDP. ATP + dUMP <=> ADP + dUDP (R02098, EC 2.7.4.9). Catalysed by dTMP kinase: B9T62_32210.
* dUMP => Deoxyuridine. dUMP + H2O <=> Deoxyuridine + Orthophosphate (R02102, EC 3.1.3.5, 3.1.3.-). Catalysed by 5'-nucleotidase: B9T62_04565; 2',3'-cyclic-nucleotide 2'-phosphodiesterase / 3'-nucleotidase / 5'-nucleotidase: B9T62_33250; pyrimidine 5'-nucleotidase: B9T62_01610.
* Deoxyuridine => dUMP. ATP + Deoxyuridine <=> ADP + dUMP (R02099, EC 2.7.1.21). Catalysed by thymidine kinase: B9T62_21120.
* Deoxyuridine <=> Uracil. Deoxyuridine + Orthophosphate <=> Uracil + 2-Deoxy-D-ribose 1-phosphate (R02484, EC 2.4.2.2). Catalysed by pyrimidine-nucleoside phosphorylase: deoA.
* dTMP => Thymidine. dTMP + H2O <=> Thymidine + Orthophosphate (R01569, EC 3.1.3.5, 3.1.3.-). Catalysed by 5'-nucleotidase: B9T62_04565; 2',3'-cyclic-nucleotide 2'-phosphodiesterase / 3'-nucleotidase / 5'-nucleotidase: B9T62_33250; pyrimidine 5'-nucleotidase: B9T62_01610.
* Thymidine => dTMP. ATP + Thymidine <=> ADP + dTMP (R01567, EC 2.7.1.21). Catalysed by thymidine kinase: B9T62_21120.
* Thymidine <=> Thymine + 2-Deoxy-D-ribose 1-phosphate. Thymidine + Orthophosphate <=> Thymine + 2-Deoxy-D-ribose 1-phosphate (R01570, EC 2.4.2.2). Catalysed by pyrimidine-nucleoside phosphorylase: deoA; purine/pyrimidine-nucleoside phosphorylase: B9T62_01315.
* dTTP => dTMP. dTTP + H2O <=> dTMP + Diphosphate (R11323, EC 3.6.1.-). Catalysed by nucleoside triphosphate pyrophosphatase: B9T62_25105.
* Ureidoacrylate => Aminoacrylate + Carbamate. Ureidoacrylate + H2O <=> Aminoacrylate + Carbamate (R09980, EC 3.5.1.110). Catalysed by ureidoacrylate peracid hydrolase: B9T62_37725.
* UTP => UMP. UTP + H2O <=> UMP + Diphosphate (R00662, EC 3.6.1.-). Catalysed by nucleoside triphosphate pyrophosphatase: B9T62_25105.
* UTP => dUTP. UTP + Formate <=> dUTP + CO2 + H2O (R11635, EC 1.1.98.6). Catalysed by ribonucleoside-triphosphate reductase (formate): nrdD (B9T62_18410), nrdD (B9T62_34410).
* CTP => CMP. CTP + H2O <=> CMP + Diphosphate (R00515, EC 3.6.1.-). Catalysed by nucleoside triphosphate pyrophosphatase: B9T62_25105.
* Cytosine <=> Cytidine. Cytidine + Orthophosphate <=> Cytosine + alpha-D-Ribose 1-phosphate (R02296, EC 2.4.2.2). Catalysed by pyrimidine-nucleoside phosphorylase: deoA; purine/pyrimidine-nucleoside phosphorylase: B9T62_01315.
* Cytidine => CMP. ATP + Cytidine <=> ADP + CMP (R00513, EC 2.7.1.48). Catalysed by uridine kinase: B9T62_33350.
* CMP => Cytidine. CMP + H2O <=> Cytidine + Orthophosphate (R00511, EC 3.1.3.5, 3.1.3.-). Catalysed by 5'-nucleotidase: B9T62_04565; 2',3'-cyclic-nucleotide 2'-phosphodiesterase / 3'-nucleotidase / 5'-nucleotidase: B9T62_33250; pyrimidine 5'-nucleotidase: B9T62_01610.
* Cytidine => CMP. UTP + Cytidine <=> UDP + CMP (R00516). Catalysed by uridine kinase: B9T62_33350.
* CMP <=> CDP. ATP + CMP <=> ADP + CDP (R00512, EC 2.7.4.25). Catalysed by CMP/dCMP kinase: B9T62_20300.
* dCMP => dUMP. dCMP + H2O <=> dUMP + Ammonia (R01663, EC 3.5.4.12). Catalysed by dCMP deaminase: B9T62_24400.
* dCMP => Deoxycytidine. dCMP + H2O <=> Deoxycytidine + Orthophosphate (R01664, EC 3.1.3.5, 3.1.3.-). Catalysed by 5'-nucleotidase: B9T62_04565; 2',3'-cyclic-nucleotide 2'-phosphodiesterase / 3'-nucleotidase / 5'-nucleotidase: B9T62_33250; pyrimidine 5'-nucleotidase: B9T62_01610.
* Deoxycytidine => dCMP. ATP + Deoxycytidine <=> ADP + dCMP (R01666, EC 2.7.1.74). Catalysed by deoxyadenosine/deoxycytidine kinase: B9T62_06595.
* dCMP <=> dCDP. ATP + dCMP <=> ADP + dCDP (R01665, EC 2.7.4.25). Catalysed by CMP/dCMP kinase: B9T62_20300.
* 2'-Deoxy-5-hydroxymethylcytidine-5'-diphosphate => 2'-Deoxy-5-hydroxymethylcytidine-5'-triphosphate. 2'-Deoxy-5-hydroxymethylcytidine-5'-diphosphate + ATP <=> 2'-Deoxy-5-hydroxymethylcytidine-5'-triphosphate + ADP (R00139, EC 2.7.4.6). Catalysed by nucleoside-diphosphate kinase: B9T62_20200.
* Deoxycytidine => Deoxyuridine. Deoxycytidine + H2O <=> Deoxyuridine + Ammonia (R02485, EC 3.5.4.5). Catalysed by cytidine deaminase: cdd (B9T62_24085).
* Cytidine => CMP. GTP + Cytidine <=> GDP + CMP (R00517, EC 2.7.1.48). Catalysed by uridine kinase: B9T62_33350.
* Cytidine => CMP. dATP + Cytidine <=> dADP + CMP (R01548). Catalysed by uridine kinase: B9T62_33350.
* Cytidine => Uridine. Cytidine + H2O <=> Uridine + Ammonia (R01878, EC 3.5.4.5). Catalysed by cytidine deaminase: cdd.
* Cytidine => CMP. dGTP + Cytidine <=> dGDP + CMP (R02091). Catalysed by uridine kinase: B9T62_33350.
* Cytidine => CMP. dCTP + Cytidine <=> dCDP + CMP (R02371). Catalysed by uridine kinase: B9T62_33350.
* Cytidine => CMP. dUTP + Cytidine <=> dUDP + CMP (R02372). Catalysed by uridine kinase: B9T62_33350.
* CTP => dCTP. CTP + Formate <=> dCTP + CO2 + H2O (R11636, EC 1.1.98.6). Catalysed by ribonucleoside-triphosphate reductase (formate): nrdD.
* 2',3'-Cyclic UMP => 3'-UMP. 2',3'-Cyclic UMP + H2O <=> 3'-UMP (R03538, EC 3.1.4.16). Catalysed by 2',3'-cyclic-nucleotide 2'-phosphodiesterase / 3'-nucleotidase / 5'-nucleotidase: B9T62_33250; 2',3'-cyclic-nucleotide 2'-phosphodiesterase: B9T62_16205.
* 3'-UMP => Uridine. 3'-UMP + H2O <=> Uridine + Orthophosphate (R01877, EC 3.1.3.6). Catalysed by 2',3'-cyclic-nucleotide 2'-phosphodiesterase / 3'-nucleotidase / 5'-nucleotidase: B9T62_33250.
* 2',3'-Cyclic CMP => 3'-CMP. 2',3'-Cyclic CMP + H2O <=> 3'-CMP (R03929, EC 3.1.4.16). Catalysed by 2',3'-cyclic-nucleotide 2'-phosphodiesterase / 3'-nucleotidase / 5'-nucleotidase: B9T62_33250; 2',3'-cyclic-nucleotide 2'-phosphodiesterase: B9T62_16205.
* 3'-CMP => Cytidine. 3'-CMP + H2O <=> Cytidine + Orthophosphate (R02370, EC 3.1.3.6). Catalysed by 2',3'-cyclic-nucleotide 2'-phosphodiesterase / 3'-nucleotidase / 5'-nucleotidase: B9T62_33250.

[Compounds on the reference map, across all species]
UDP; DNA; RNA; CMP; CTP; L-Glutamine; UTP; Urea; beta-Alanine; UMP; Uracil; CDP; 5-Phospho-alpha-D-ribose 1-diphosphate; Carbamoyl phosphate; Thymine; Thymidine; 3-Oxopropanoate; dCMP; Orotate; Uridine; (S)-Dihydroorotate; dTDP; dTMP; dUMP; Cytosine; Malonate; 5,6-Dihydrouracil; N-Carbamoyl-L-aspartate; dCTP; dTTP; dUTP; Cytidine; Deoxyuridine; 2-Deoxy-D-ribose 1-phosphate; dCDP; Barbiturate; Deoxycytidine; 3',5'-Cyclic CMP; 3-Hydroxypropanoate; Orotidine 5'-phosphate; Pseudouridine 5'-phosphate; (R)-3-Amino-2-methylpropanoate; dUDP; 3'-UMP; Carbamate; Pseudouridine; Methylmalonate; 2',3'-Cyclic CMP; 2',3'-Cyclic UMP; 5-Methylcytosine; 3-Ureidopropionate; 5-Hydroxymethyldeoxycytidylate; 5-Methylbarbiturate; 3'-CMP; P1,P4-Bis(5'-uridyl) tetraphosphate; 2'-Deoxy-5-hydroxymethylcytidine-5'-diphosphate; 2'-Deoxy-5-hydroxymethylcytidine-5'-triphosphate; 3-Oxo-3-ureidopropanoate; (Z)-3-Ureidoacrylate peracid; (Z)-3-Peroxyaminoacrylate; Aminoacrylate; Ureidoacrylate; 3-Oxo-3-ureidoisobutyrate; (R)-5,6-Dihydrothymine; (R)-3-Ureidoisobutyrate; 3',5'-Cyclic UMP

Name of this pathway: Pyrimidine metabolism - Paenibacillus donghaensis
KEGG pathway pdh00240
Class: Metabolism > Nucleotide metabolism

[Modules complete in this genome]
* Pyrimidine degradation, uracil => beta-alanine, thymine => 3-aminoisobutanoate (M00046)
* Pyrimidine ribonucleotide biosynthesis, UMP => UDP/UTP,CDP/CTP (M00052)
* Deoxyribonucleotide biosynthesis, ADP/GDP/CDP/UDP => dATP/dGTP/dCTP/dUTP (M00053)
* Pyrimidine deoxyribonucleotide biosynthesis, UDP => dTTP (M00938)

[Related pathways]
* Pentose phosphate pathway; Arginine biosynthesis; Alanine, aspartate and glutamate metabolism; Valine, leucine and isoleucine degradation; beta-Alanine metabolism
